Tyrosine metabolism - Swingsia samuiensis
KEGG pathway ssam00350
Organism: Swingsia samuiensis (Prokaryotes > Bacteria > Alphaproteobacteria > Swingsia)
Projected from a reference pathway through KEGG orthologs, so not all of it need apply to this organism.
Class: Metabolism > Amino acid metabolism

## Reactions
  L-Tyrosine <=> 3-(4-Hydroxyphenyl)pyruvate. L-Tyrosine + 2-Oxoglutarate <=> 3-(4-Hydroxyphenyl)pyruvate + L-Glutamate (R00734, EC 2.6.1.1, 2.6.1.9). Catalysed by aspartate aminotransferase: E3D00_00960, E3D00_00965; histidinol-phosphate aminotransferase: E3D00_06815.
  3,4-Dihydroxyphenylethyleneglycol <=> 3,4-Dihydroxymandelaldehyde. 3,4-Dihydroxyphenylethyleneglycol + NAD+ <=> 3,4-Dihydroxymandelaldehyde + NADH + H+ (R04880, EC 1.1.1.1). Catalysed by S-(hydroxymethyl)glutathione dehydrogenase / alcohol dehydrogenase: E3D00_08995; alcohol dehydrogenase, propanol-preferring: adhP (E3D00_03950).
